1858794.9 (emmamglass/ProbioticsAndWomensHealth): Phenylalanine metabolism
Organism: Mycobacterium talmoniae
32 reactions and 112 genes.
The model file names no subsystems; reactions are grouped by the subsystem or pathway that their identifiers have in BiGG, VMH, KEGG or MetaCyc, so a group may be only a fragment of its pathway.
Identifiers like mle:ML2461 are KEGG genes, often of other species, which seem to stand in for this genome's matching genes.

reaction | equation | compartment | EC | gene rule | PMID
3-Hydroxyadipyl-Coa Dehydrogenase | (3S)-3-Hydroxyadipyl-CoA + NAD <-> 3-Oxoadipyl-CoA + NADH + H+ | cytosol | 1.1.1.157, 1.1.1.35 | mle:ML2461 or nbr:O3I_003940 or mter:4434518_00743 | -
Succinyl-CoA:acetyl-CoA C-acyltransferase | Acetyl-CoA + Succinyl-CoA <-> 3-Oxoadipyl-CoA + CoA | cytosol | 2.3.1.-, 2.3.1.16, 2.3.1.174 | mmc:Mmcs_1769 or mhib:MHIB_28120 or mrh:MycrhN_3593 or mmin:MMIN_02510 or mid:MIP_01331 | -
Phenylalanine Transaminase | L-Glutamate + Phenylpyruvate <-> 2-Oxoglutarate + L-Phenylalanine | cytosol | 2.6.1.1, 2.6.1.5, 2.6.1.57 | mjd:JDM601_2146 or mter:4434518_03288 or mir:OCQ_21050 or dge:Dgeo_1627 or mit:OCO_43110 or mti:MRGA423_23770 | -
L-Phenylalanine:Oxygen Oxidoreductase (Decarboxylating) | O2 + L-Phenylalanine -> H2O + CO2 + 2-Phenylacetamide | cytosol | 1.11.1.21, 1.11.1.7, 1.13.12.9 | mnv:MNVI_42000 | -
2-phenylacetamide amidohydrolase | 2-Phenylacetamide + H2O + H+ <-> PACT + NH3 | cytosol | 3.5.1.4 | lagg:B0E33_10030 or vei:Veis_0353 or mkr:MKOR_16750 or mter:4434518_02591 or mnv:MNVI_00570 | -
Phenylacetate-Coa Ligase | ATP + CoA + PACT -> Phenylacetyl-CoA + PPi + AMP + 2 H+ | cytosol | 6.2.1.30 | dwd:DSCW_47150 or dov:DSCO28_35770 | -
Phenylacetyl-Coa:Oxygen Oxidoreductase (1,2-Epoxidizing) | NADPH + O2 + H+ + Phenylacetyl-CoA -> H2O + NADP + 2-(1,2-Epoxy-1,2-dihydrophenyl)acetyl-CoA | cytosol | 1.14.13.149 | spau:DRN02_010955 or psem:TO66_25520 or npn:JI59_20045 or aeb:C6I20_03080 or ndk:I601_2864 | -
phenylacetyl-CoA:quinone oxidoreductase | H2O + 2 Chinone + Phenylacetyl-CoA <-> Phenylglyoxylyl-CoA + 2 Quinol | cytosol | 1.17.5.1 | cari:FNU76_15275 or eba:ebA5392 | -
phenylglyoxylyl-CoA hydrolase | H2O + Phenylglyoxylyl-CoA -> Benzoylformate + CoA + H+ | cytosol | 3.1.2.25 | cari:FNU76_15275 or eba:ebA5392 | -
R09840 | H2O + Phenylacetyl-CoA -> 2-phenylacetate + CoA + H+ | cytosol | 3.1.2.- | mrh:MycrhN_4958 | -
Aldehyde Dehydrogenase (Phenylacetaldehyde, Nad) | H2O + NAD + alpha-Tolualdehyde <-> NADH + H+ + PACT | cytosol | 1.2.1.39, 1.2.1.5 | nno:NONO_c67310 or mjd:JDM601_3511 | -
2,3-Dehydroadipyl-Coa Hydratase | (3S)-3-Hydroxyadipyl-CoA <-> 5-Carboxy-2-pentenoyl-CoA + H2O | cytosol | 4.2.1.17 | mhib:MHIB_29110 or mid:MIP_00251 or mmal:CKJ54_01185 or mkr:MKOR_23170 or nno:NONO_c52150 or mxe:MYXE_13660 or mmc:Mmcs_1771 or mkn:MKAN_11570 or mmal:CKJ54_02520 or mste:MSTE_01477 or nbr:O3I_003940 or mnv:MNVI_19570 or mnv:MNVI_25100 or mia:OCU_17660 or mter:4434518_00743 or mye:AB431_01850 or mmae:MMARE11_45860 or myv:G155_23255 or mxe:MYXE_35850 or mter:4434518_00694 or gru:GCWB2_11655 or mjl:Mjls_2482 or mjd:JDM601_3649 or dex:HWD60_13890 or mter:4434518_01002 or mmi:MMAR_2037 or noz:DMB37_18695 or mter:4434518_03383 or mjd:JDM601_1121 or nca:Noca_0802 or afg:AFULGI_00007660 or mkr:MKOR_38320 or mhad:B586_18890 or fri:FraEuI1c_5280 or sok:D0B54_16600 or mcht:MCHIJ_42380 or mnv:MNVI_33150 or mnv:MNVI_30710 | -
3-oxo-5,6-dehydrosuberyl-CoA thiolase | (5Z)-7-carboxy-3-oxohept-5-enoyl-CoA + CoA <-> Acetyl-CoA + 5-Carboxy-2-pentenoyl-CoA | cytosol | 2.3.1.16 | alo:CRK61705 or splk:AV944_17315 or mid:MIP_00208 or aalg:AREALGSMS7_02917 or mjd:JDM601_2640 or magx:XM1_1073 or mfj:MFLOJ_50700 or tum:CBW65_09670 or psuu:Psuf_001480 or aoi:AORI_2881 or gba:J421_3711 or mid:MIP_00206 or mthn:4412656_00410 | -
Acetaldehyde Dehydrogenase (Acetylating) | NAD + CoA + Acetaldehyde <-> NADH + Acetyl-CoA + H+ | cytosol | 1.2.1.10 | mll:B1R94_19670 or mpa:MAP_0532 | -
2-(1,2-Epoxy-1,2-Dihydrophenyl)Acetyl-Coa Isomerase | 2-Oxepin-2(3H)-ylideneacetyl-CoA -> 2-(1,2-Epoxy-1,2-dihydrophenyl)acetyl-CoA | cytosol | 5.3.3.18 | alo:CRK61705 or splk:AV944_17315 or mid:MIP_00208 or aalg:AREALGSMS7_02917 or mjd:JDM601_2640 or magx:XM1_1073 or mfj:MFLOJ_50700 or tum:CBW65_09670 or psuu:Psuf_001480 or aoi:AORI_2881 or gba:J421_3711 or mid:MIP_00206 or mthn:4412656_00410 | -
4-Hydroxy-2-Oxopentanoate Pyruvate-Lyase (Acetaldehyde-Forming) | Pyruvate + Acetaldehyde <-> 4-Hydroxy-2-oxovalerate | cytosol | 4.1.3.39 | mfj:MFLOJ_41030 or mft:XA26_21640 | -
2-oxopent-4-enoate hydratase | Oxopent-4-enoate + H2O <-> 4-Hydroxy-2-oxovalerate | cytosol | 4.2.1.80 | mkn:MKAN_22335 or mfj:MFLOJ_41010 | -
Phenylpropanoate:NAD+ delta2-oxidoreductase | (E)-Cinnamate + NADH + H+ <-> Phenylpropanoate + NAD | cytosol | 1.3.1.31 | cga:Celgi_2720 or actt:DDD63_10190 or jde:Jden_1587 or tez:BKM78_01835 | -
3-phenylpropanoate,NADH:oxygen oxidoreductase (2,3-hydroxylating) | NADH + O2 + H+ + Phenylpropanoate -> cis-3-(3-carboxyethyl)-3,5-cyclohexadiene-1,2-diol + NAD | cytosol | 1.14.12.19 | mtl:CCDC5180_0631 or mxe:MYXE_25480 | -
3-(Cis-5,6-Dihydroxycyclohexa-1,3-Dien-1-Yl)Propanoate:Nad+ Oxidoreductase | cis-3-(3-carboxyethyl)-3,5-cyclohexadiene-1,2-diol + NAD -> NADH + H+ + 2,3-Dihydroxyphenylpropanoate | cytosol | 1.3.1.87 | mpa:MAP_2736 | -
2,3-dihydroxypheylpropionate 1,2-dioxygenase | O2 + 2,3-Dihydroxyphenylpropanoate -> H+ + 2-Hydroxy-6-oxonona-2,4-diene-1,9-dioate | cytosol | 1.13.11.16 | mchi:AN480_04830 | -
2-Hydroxy-6-Oxonona-2,4-Diene-1,9-Dioate Succinylhydrolase | 2-Hydroxy-6-oxonona-2,4-diene-1,9-dioate + H2O -> Succinate + H+ + Oxopent-4-enoate | cytosol | 3.7.1.-, 3.7.1.14 | mter:4434518_03465 or mid:MIP_01268 or nga:Ngar_c32780 or scu:SCE1572_28500 or tcu:Tcur_3522 | -
3-(3-Hydroxyphenyl)Propanoate,Nadh:Oxygen Oxidoreductase (2-Hydroxylating) | Dihydro-3-coumaric acid + NADH + O2 + H+ -> 2,3-Dihydroxyphenylpropanoate + H2O + NAD | cytosol | 1.14.13.127 | mft:XA26_21670 or mpa:MAP_0694 or lyj:FKV23_10560 or roo:G5S37_12710 or arh:AHiyo8_50010 | -
(2E)-3-(3-Hydroxyphenyl)Prop-2-Enoate,Nadh:Oxygen Oxidoreductase (2-Hydroxylating) | 3-Coumaric acid + NADH + O2 + H+ -> 2,3-dihydroxicinnamic acid + H2O + NAD | cytosol | 1.14.13.127 | mft:XA26_21670 or mpa:MAP_0694 or lyj:FKV23_10560 or roo:G5S37_12710 or arh:AHiyo8_50010 | -
2,3-dihydroxycinnamate 1,2-dioxygenase | O2 + 2,3-dihydroxicinnamic acid -> 2-Hydroxy-6-ketononatrienedioate + H+ | cytosol | 1.13.11.16 | mchi:AN480_04830 | -
2-hydroxy-6-ketononotrienedioate hydrolase | 2-Hydroxy-6-ketononatrienedioate + H2O -> H+ + Fumarate + Oxopent-4-enoate | cytosol | 3.7.1.-, 3.7.1.14 | mter:4434518_03465 or mid:MIP_01268 or nga:Ngar_c32780 or scu:SCE1572_28500 or tcu:Tcur_3522 | -
Caffeoyl-CoA O-methyltransferase | Caffeoyl-CoA + S-Adenosyl-L-methionine <-> Feruloyl-CoA + S-Adenosyl-homocysteine + H+ | cytosol | 2.1.1.104 | tco:Theco_1395 or kit:CFP65_2063 or rrs:RoseRS_2965 or opr:Ocepr_0065 | -
Phenylethylalcohol:NAD+ oxidoreductase | alpha-Tolualdehyde + NADH + H+ <-> 2-phenylethanol + NAD | cytosol | 1.1.1.1, 1.1.1.90 | reb:XU06_23065 | -
N-Benzoylglycine amidohydrolase | Hippurate + H2O <-> Glycine + Benzoate | cytosol | 3.5.1.32 | pym:AK972_2906 | -
trans-Cinnamate,NADH:oxygen oxidoreductase (2,3-hydroxylating) | NADH + O2 + H+ + (E)-Cinnamate -> cis-3-(3-Carboxyethenyl)-3,5-cyclohexadiene-1,2-diol + NAD | cytosol | 1.14.12.19 | mtl:CCDC5180_0631 or mxe:MYXE_25480 | -
(2E)-3-(Cis-5,6-Dihydroxycyclohexa-1,3-Dien-1-Yl)Prop-2-Enoate:Nad+ Oxidoreductase | cis-3-(3-Carboxyethenyl)-3,5-cyclohexadiene-1,2-diol + NAD -> 2,3-dihydroxicinnamic acid + NADH + H+ | cytosol | 1.3.1.87 | mpa:MAP_2736 | -
Phenylpyruvate Dioxygenase | O2 + Phenylpyruvate -> 2-Hydroxyphenylacetate + CO2 | cytosol | 1.13.11.27 | tsm:ASU32_22490 | -